L-phenylalanine biosynthesis in Epilithonimonas bovis DSM 19482

Class: Amino-acid biosynthesis. Proteins placed by automatic annotation (unreviewed entries).

Sub-pathway: phenylpyruvate from prephenate
Step 1 of 1: prephenate dehydratase (EC 4.2.1.51); chorismate mutase (EC 5.4.99.5). Genes: SAMN05660493_01139 (A0A1U7PXG2)
  prephenate + H(+) = 3-phenylpyruvate + CO2 + H2O [RHEA:21648]
  chorismate = prephenate [RHEA:13897]
